Pathway: Gastric cancer - Equus asinus (ass)
KEGG pathway eai05226
Organism: Equus asinus (ass) (Eukaryotes > Animals > Mammals > Perissodactyla)
Genes are placed on KEGG's reference pathway by orthology. The organism may not use every step.
Class: Human Diseases > Cancer: specific types

Gastric cancer (GC) is one of the world's most common cancers. According to Lauren's histological classification gastric cancer is divided into two distinct histological groups - the intestinal and diffuse types. Several genetic changes have been identified in intestinal-type GC. The intestinal metaplasia is characterized by mutations in p53 gene, reduced expression of retinoic acid receptor beta (RAR-beta) and hTERT expression. Gastric adenomas furthermore display mutations in the APC gene, reduced p27 expression and cyclin E amplification. In addition, amplification and overexpression of c-ErbB2, reduced TGF-beta receptor type I (TGFBRI) expression and complete loss of p27 expression are commonly observed in more advanced GC. The main molecular changes observed in diffuse-type GCs include loss of E-cadherin function by mutations in CDH1 and amplification of MET and FGFR2F.

## Interactions and regulation (reference wiring, genes placed by orthology)
Key: -> activation, -| inhibition, => induced expression, =| repressed expression, --- binding, -+- dissociation, ..> indirect effect, -/- lost interaction, ... state change.
CDX2 => 106825295 [MUC2]/106824950 [MUC2]; CDH17; REG4; ABCB1
CDX2 =| SHH
WNT1 group (WNT1, WNT2, WNT2B, WNT3, WNT3A, WNT4, WNT5A, WNT5B, WNT6, WNT7A, WNT7B, WNT8A, WNT8B, WNT9B, WNT9A, WNT10B, WNT10A, WNT11, WNT16, 106821810 [WNT9]) -> the complex of LRP5/LRP6 + FZD7 group (FZD7, FZD1, FZD2, FZD3, FZD4, FZD5, FZD8, FZD6, FZD10, FZD9)
FZD7 group -> DVL1/DVL2/DVL3
DVL1/DVL2/DVL3 --- FRAT1/FRAT2
DVL1/DVL2/DVL3 -| GSK3B
the complex of AXIN1/AXIN2 + APC2/APC + GSK3B -| the complex of CSNK1A1 + CTNNB1 (phosphorylation)
CTNNB1 -> TCF7 group (TCF7, TCF7L1, TCF7L2, LEF1)
TCF7 group => MYC; CCND1
Retinoate/9-cis-Retinoic acid -> the complex of RARB + RXRA/RXRB/RXRG (missing interaction)
TP53 -/- CDKN1A; GADD45B/GADD45A/GADD45G; BAX; BAK1; DDB2; POLK
EGF -> the complex of ERBB2 + EGFR
the complex of ERBB2 + EGFR -> SHC1 group (SHC1, SHC2, SHC3, SHC4); PIK3CB group (PIK3CB, PIK3CA, PIK3CD, PIK3R1, PIK3R3, PIK3R2)
SHC1 group -> GRB2
GRB2 -> SOS1/SOS2
SOS1/SOS2 -> HRAS group (HRAS, KRAS, NRAS, 106829397 [KRAS])
HRAS group -> ARAF group (ARAF, BRAF, RAF1, 106830991 [RAF1])
ARAF group -> MAP2K1/MAP2K2 (phosphorylation)
MAP2K1/MAP2K2 -> MAPK3/MAPK1 (phosphorylation)
PIK3CB group -> Phosphatidylinositol-3,4,5-trisphosphate
Phosphatidylinositol-3,4,5-trisphosphate -> AKT3/AKT1/AKT2
AKT3/AKT1/AKT2 -> MTOR (indirect effect)
AKT3/AKT1/AKT2 -| TP53 (phosphorylation)
TP53 -| BCL2
MTOR -> RPS6KB2/RPS6KB1
TERT -> DNA
TGFB1/TGFB2/TGFB3 -> the complex of TGFBR1 + TGFBR2
the complex of TGFBR1 + TGFBR2 -/- SMAD2/SMAD3
SMAD2/SMAD3 --- SMAD4
SMAD2/SMAD3 => CDKN2B; CDKN1A (missing interaction)
CDKN1B -| the complex of CCNE2/CCNE1 + CDK2 (missing interaction)
the complex of CCNE2/CCNE1 + CDK2 phosphorylates RB1
RB1 -+- E2F1/E2F2/E2F3
CDH1 --- CTNNA1/CTNNA2/CTNNA3; JUP
CDH1 --- CTNNB1 (missing interaction)
HGF -> MET
MET -> GRB2; GAB1
GAB1 -> PIK3CB group
AKT3/AKT1/AKT2 -| GSK3B
FGF1 group (FGF1, FGF7, FGF6, FGF17, FGF5, FGF22, FGF20, FGF4, FGF3, FGF16, FGF18, FGF8, FGF10, FGF9, FGF19, FGF21, FGF23) -> FGFR2
FGFR2 -> GRB2; GAB1
TERT -> DNA
TP53 => CDKN1A; GADD45B/GADD45A/GADD45G; BAX; BAK1; DDB2; POLK (missing interaction)

## Genes
CDX2 (106832905): homeobox protein CDX-2 isoform X1 [K22234]
106825295: LOW QUALITY PROTEIN: mucin-2-like [K10955]
106824950: LOW QUALITY PROTEIN: mucin-2-like [K10955]
CDH17 (106831448): cadherin-17 [K06811]
REG4 (123277756): LOW QUALITY PROTEIN: regenerating islet-derived protein 4 [K22244]
ABCB1 (106844768): ATP-dependent translocase ABCB1 isoform X1 [K05658; EC 7.6.2.2]
SHH (106823318): LOW QUALITY PROTEIN: sonic hedgehog protein [K11988]
TP53 (106844218): cellular tumor antigen p53 [K04451]
CDKN1A (106824579): cyclin-dependent kinase inhibitor 1 [K06625]
GADD45B (106834158): growth arrest and DNA damage-inducible protein GADD45 beta [K04402]
GADD45A (106825069): growth arrest and DNA damage-inducible protein GADD45 alpha [K04402]
GADD45G (106825118): growth arrest and DNA damage-inducible protein GADD45 gamma [K04402]
BAX (106838268): apoptosis regulator BAX isoform X1 [K02159]
BAK1 (106834586): bcl-2 homologous antagonist/killer [K14021]
DDB2 (106844006): DNA damage-binding protein 2 [K10140]
POLK (106824006): DNA polymerase kappa isoform X1 [K03511; EC 2.7.7.7]
RARB (106823884): retinoic acid receptor beta isoform X1 [K08528]
RXRA (106845341): retinoic acid receptor RXR-alpha isoform X2 [K08524]
RXRB (106834605): retinoic acid receptor RXR-beta isoform X3 [K08525]
RXRG (106831132): retinoic acid receptor RXR-gamma isoform X1 [K08526]
WNT1 (106836901): proto-oncogene Wnt-1 [K03209]
WNT2 (106829346): protein Wnt-2 [K00182]
WNT2B (106828591): protein Wnt-2b [K00182]
WNT3 (106836509): proto-oncogene Wnt-3 [K00312]
WNT3A (106821809): protein Wnt-3a [K00312]
WNT4 (106840003): protein Wnt-4 isoform X1 [K00408]
WNT5A (106848670): protein Wnt-5a isoform X1 [K00444]
WNT5B (106824632): protein Wnt-5b isoform X1 [K00444]
WNT6 (106838461): protein Wnt-6 isoform X3 [K00445]
WNT7A (106829376): protein Wnt-7a isoform X1 [K00572]
WNT7B (106845973): protein Wnt-7b isoform X2 [K00572]
WNT8A (106839204): protein Wnt-8a isoform X3 [K00714]
WNT8B (106846753): protein Wnt-8b [K00714]
WNT9B (106836490): protein Wnt-9b [K01064]
106821810: wingless-type MMTV integration site family, member 9 [K01064]
WNT9A (123289075): wingless-type MMTV integration site family, member 9 [K01064]
WNT10B (106836816): protein Wnt-10b [K01357]
WNT10A (106838468): protein Wnt-10a [K01357]
WNT11 (106840396): LOW QUALITY PROTEIN: protein Wnt-11 [K01384]
WNT16 (106829817): protein Wnt-16 [K01558]
FZD7 (106843140): frizzled-7 [K02432]
FZD1 (106832232): frizzled-1 [K02432]
FZD2 (106836460): frizzled-2 [K02235]
FZD3 (106832528): frizzled-3 isoform X1 [K02329]
FZD4 (106848251): frizzled-4 [K02354]
FZD5 (106828163): LOW QUALITY PROTEIN: frizzled-5 [K02375]
FZD8 (106823513): frizzled-8 [K02375]
FZD6 (106822374): frizzled-6 [K02376]
FZD10 (106841840): frizzled-10 [K02842]
FZD9 (106837127): LOW QUALITY PROTEIN: frizzled-9 [K02842]
LRP5 (106844271): low-density lipoprotein receptor-related protein 5 isoform X1 [K03068]
LRP6 (106834121): low-density lipoprotein receptor-related protein 6 isoform X1 [K03068]
DVL1 (106845228): LOW QUALITY PROTEIN: segment polarity protein dishevelled homolog DVL-1 [K02353]
DVL2 (106844176): segment polarity protein dishevelled homolog DVL-2 isoform X1 [K02353]
DVL3 (106834527): segment polarity protein dishevelled homolog DVL-3 [K02353]
FRAT1 (106844950): LOW QUALITY PROTEIN: proto-oncogene FRAT1 [K03069]
FRAT2 (123278957): LOW QUALITY PROTEIN: GSK-3-binding protein FRAT2 [K03096]
GSK3B (106829188): glycogen synthase kinase-3 beta isoform X1 [K03083; EC 2.7.11.26]
AXIN1 (106836161): axin-1 isoform X1 [K02157]
AXIN2 (106835348): axin-2 isoform X1 [K04385]
APC2 (106834222): LOW QUALITY PROTEIN: adenomatous polyposis coli protein 2 [K02085]
APC (106832251): LOW QUALITY PROTEIN: adenomatous polyposis coli protein [K02085]
CTNNB1 (106828390): catenin beta-1 [K02105]
CSNK1A1 (106838484): casein kinase I isoform X1 [K08957; EC 2.7.11.1]
TCF7 (106834657): transcription factor 7 isoform X1 [K02620]
TCF7L1 (106838609): transcription factor 7-like 1 [K04490]
TCF7L2 (106848101): transcription factor 7-like 2 isoform X1 [K04491]
LEF1 (106829814): lymphoid enhancer-binding factor 1 isoform X1 [K04492]
MYC (106824829): myc proto-oncogene protein isoform X3 [K04377]
CCND1 (106844248): G1/S-specific cyclin-D1 [K04503]
TERT (106835880): telomerase reverse transcriptase [K11126; EC 2.7.7.49]
EGF (106829795): LOW QUALITY PROTEIN: pro-epidermal growth factor [K04357]
EGFR (106824133): epidermal growth factor receptor isoform X1 [K04361; EC 2.7.10.1]
ERBB2 (106826341): receptor tyrosine-protein kinase erbB-2 [K05083; EC 2.7.10.1]
SHC1 (106828516): SHC-transforming protein 1 isoform X3 [K06279]
SHC2 (106834253): LOW QUALITY PROTEIN: SHC-transforming protein 2 [K17447]
SHC3 (106841633): LOW QUALITY PROTEIN: SHC-transforming protein 3 [K17448]
SHC4 (106838625): SHC-transforming protein 4 [K17449]
GRB2 (106830292): growth factor receptor-bound protein 2 isoform X1 [K04364]
SOS1 (106825844): son of sevenless homolog 1 isoform X1 [K03099]
SOS2 (106839506): son of sevenless homolog 2 isoform X1 [K03099]
HRAS (106824973): GTPase HRas isoform X1 [K02833]
KRAS (106825548): GTPase KRas isoform X2 [K07827]
106829397: GTPase KRas [K07827]
NRAS (106835678): GTPase NRas [K07828]
ARAF (106847984): serine/threonine-protein kinase A-Raf isoform X1 [K08845; EC 2.7.11.1]
BRAF (106842618): serine/threonine-protein kinase B-raf isoform X8 [K04365; EC 2.7.11.1]
RAF1 (106829345): RAF proto-oncogene serine/threonine-protein kinase isoform X1 [K04366; EC 2.7.11.1]
106830991: LOW QUALITY PROTEIN: RAF proto-oncogene serine/threonine-protein kinase-like [K04366; EC 2.7.11.1]
MAP2K1 (106840602): dual specificity mitogen-activated protein kinase kinase 1 isoform X1 [K04368; EC 2.7.12.2]
MAP2K2 (106832322): dual specificity mitogen-activated protein kinase kinase 2 [K04369; EC 2.7.12.2]
MAPK3 (106845632): mitogen-activated protein kinase 3 [K04371; EC 2.7.11.24]
MAPK1 (106848262): mitogen-activated protein kinase 1 [K04371; EC 2.7.11.24]
PIK3CB (106838100): phosphatidylinositol 4,5-bisphosphate 3-kinase catalytic subunit beta isoform [K00922; EC 2.7.1.153]
PIK3CA (106829313): phosphatidylinositol 4,5-bisphosphate 3-kinase catalytic subunit alpha isoform isoform X1 [K00922; EC 2.7.1.153]
PIK3CD (106836695): phosphatidylinositol 4,5-bisphosphate 3-kinase catalytic subunit delta isoform isoform X1 [K00922; EC 2.7.1.153]
PIK3R1 (106840141): phosphatidylinositol 3-kinase regulatory subunit alpha isoform X2 [K02649]
PIK3R3 (106822593): phosphoinositide-3-kinase regulatory subunit alpha/beta/delta [K02649]
PIK3R2 (106824993): LOW QUALITY PROTEIN: phosphatidylinositol 3-kinase regulatory subunit beta [K02649]
AKT3 (106835457): RAC-gamma serine/threonine-protein kinase isoform X1 [K04456; EC 2.7.11.1]
AKT1 (106839597): RAC-alpha serine/threonine-protein kinase [K04456; EC 2.7.11.1]
AKT2 (106843289): RAC-beta serine/threonine-protein kinase [K04456; EC 2.7.11.1]
MTOR (106836676): serine/threonine-protein kinase mTOR isoform X3 [K07203; EC 2.7.11.1]
RPS6KB2 (106833496): ribosomal protein S6 kinase beta-2 [K04688; EC 2.7.11.1]
RPS6KB1 (106841135): ribosomal protein S6 kinase beta-1 isoform X1 [K04688; EC 2.7.11.1]
BCL2 (106832883): apoptosis regulator Bcl-2 [K02161]
MLH1 (106834276): DNA mismatch repair protein Mlh1 isoform X1 [K08734]
CDKN1B (106826745): cyclin-dependent kinase inhibitor 1B [K06624]
CDK2 (106841302): cyclin-dependent kinase 2 isoform X1 [K02206; EC 2.7.11.22]
CCNE2 (106831458): G1/S-specific cyclin-E2 isoform X1 [K06626]
CCNE1 (106832401): G1/S-specific cyclin-E1 isoform X1 [K06626]
RB1 (106829635): retinoblastoma-associated protein isoform X1 [K06618]
E2F1 (106823225): LOW QUALITY PROTEIN: transcription factor E2F1 [K17454]
E2F2 (106839983): transcription factor E2F2 [K09389]
E2F3 (106847694): transcription factor E2F3 isoform X3 [K06620]
TGFB1 (106843812): transforming growth factor beta-1 proprotein isoform X1 [K13375]
TGFB2 (106836714): transforming growth factor beta-2 proprotein isoform X1 [K13376]
TGFB3 (106830938): transforming growth factor beta-3 proprotein isoform X1 [K13377]
TGFBR1 (106842924): TGF-beta receptor type-1 isoform X1 [K04674; EC 2.7.11.30]
TGFBR2 (106830994): TGF-beta receptor type-2 isoform X1 [K04388; EC 2.7.11.30]
SMAD2 (106831216): mothers against decapentaplegic homolog 2 isoform X1 [K04500]
SMAD3 (106840608): mothers against decapentaplegic homolog 3 isoform X1 [K23605]
SMAD4 (106834799): mothers against decapentaplegic homolog 4 [K04501]
CDKN2B (106824765): cyclin-dependent kinase 4 inhibitor B [K04685]
CDH1 (106822455): cadherin-1 [K05689]
CTNNA1 (106839218): catenin alpha-1 [K05691]
CTNNA2 (106832269): catenin alpha-2 isoform X1 [K05691]
CTNNA3 (106825265): catenin alpha-3 [K05691]
JUP (106826369): junction plakoglobin [K10056]
HGF (106840178): hepatocyte growth factor isoform X1 [K05460]
MET (106829287): hepatocyte growth factor receptor [K05099; EC 2.7.10.1]
FGF1 (106836975): fibroblast growth factor 1 isoform X1 [K18496]
FGF7 (106838575): fibroblast growth factor 7 [K04358]
FGF6 (106831535): fibroblast growth factor 6 [K04358]
FGF17 (106847700): fibroblast growth factor 17 isoform X3 [K04358]
FGF5 (106828064): fibroblast growth factor 5 isoform X1 [K04358]
FGF22 (106834247): fibroblast growth factor 22 isoform X2 [K04358]
FGF20 (106828264): fibroblast growth factor 20 [K04358]
FGF4 (106844246): LOW QUALITY PROTEIN: fibroblast growth factor 4 [K04358]
FGF3 (106844254): fibroblast growth factor 3 [K04358]
FGF16 (106846929): fibroblast growth factor 16 [K04358]
FGF18 (106837360): fibroblast growth factor 18 [K04358]
FGF8 (106828887): fibroblast growth factor 8 [K04358]
FGF10 (106824930): fibroblast growth factor 10 [K04358]
FGF9 (106828556): fibroblast growth factor 9 [K04358]
FGF19 (106844255): fibroblast growth factor 19 [K22603]
FGF21 (106838258): fibroblast growth factor 21 [K22429]
FGF23 (106831440): LOW QUALITY PROTEIN: fibroblast growth factor 23 [K22428]
FGFR2 (106846935): fibroblast growth factor receptor 2 isoform X6 [K05093; EC 2.7.10.1]
GAB1 (106829157): GRB2-associated-binding protein 1 isoform X1 [K09593]

## Compounds on the reference map, across all species
DNA; Retinoate; Phosphatidylinositol-3,4,5-trisphosphate; 9-cis-Retinoic acid

## Related pathways
MAPK signaling pathway; Cell cycle; p53 signaling pathway; PI3K-Akt signaling pathway; Wnt signaling pathway; TGF-beta signaling pathway; Adherens junction
